Organism: Capsicum annuum
Source: MapMan bin assignment (PLAZA 5.0)

Genes assigned to this bin (1):
- CAN.G39.17

MapMan bin: Protein biosynthesis > ribosome biogenesis > large ribosomal subunit (LSU) > LSU processome > pre-60S ribosomal subunit nuclear assembly > assembly factor (SMO4)
Identifier: 17.1.2.2.1.8
Parent bin: Protein biosynthesis > ribosome biogenesis > large ribosomal subunit (LSU) > LSU processome > pre-60S ribosomal subunit nuclear assembly
